Organism: Oropetium thomaeum
Source: MapMan bin assignment (PLAZA 5.0)

Genes assigned to this bin (10):
Ot_Chr6_gn37084, Ot_Chr9_g20292, Ot_Chr3_g26368, Ot_Chr1_g19210, Ot_Chr4_g08121, Ot_Chr6_gn36794, Ot_Chr3_g12957, Ot_Chr10_g26458, Ot_Chr9_gn39650, Ot_Chr1_g11470

MapMan bin: Solute transport > carrier-mediated transport > anion channel / anion:proton antiporter (CLC)
Identifier: 24.2.15
Parent bin: Solute transport > carrier-mediated transport
